Beta-ketoadipate pathway in Garicola koreensis

Class: Aromatic compound metabolism. Proteins placed by automatic annotation (unreviewed entries).

Sub-pathway: 5-oxo-4,5-dihydro-2-furylacetate from catechol
Step 3 of 3: muconolactone Delta-isomerase (EC 5.3.3.4). Genes: FHX47_001801 (A0A7W5TT40)
  (S)-muconolactone = (4,5-dihydro-5-oxofuran-2-yl)-acetate [RHEA:12348]
